Cell division > cell cycle organisation > sister chromatid separation > cohesin dissociation > separase (ESP1)
Chenopodium quinoa, MapMan bin assignment (MapMan store resource 546)

Identifier: 13.2.5.4.3
Parent bin: Cell division > cell cycle organisation > sister chromatid separation > cohesin dissociation

Genes assigned to this bin (2):
- aur62035559-ra
- aur62006068-ra
